MapMan bin: Cell wall organisation > pectin > rhamnogalacturonan I > modification and degradation > glycosyltransferase (MUCI70)
Species: Marchantia polymorpha
Database: MapMan bin assignment (PLAZA 5.0)
Identifier: 21.3.2.2.5
Parent bin: Cell wall organisation > pectin > rhamnogalacturonan I > modification and degradation

Genes assigned to this bin (1):
- Mapoly0089s0032
